Organism: Lusitaniella coriacea LEGE 07157. Proteins placed by automatic annotation (unreviewed entries).

Member: aconitate hydratase (EC 4.2.1.3); 2-methylisocitrate dehydratase (EC 4.2.1.99). Genes: acnB (IQ249_18725, A0A8J7DYN1)
  citrate = D-threo-isocitrate [RHEA:10336]
  (2S,3R)-3-hydroxybutane-1,2,3-tricarboxylate = 2-methyl-cis-aconitate + H2O [RHEA:17941]

Pathway: propanoate degradation (organic acid metabolism) in Lusitaniella coriacea LEGE 07157.
